Organism: Tolypothrix tenuis PCC 7101. Proteins placed by automatic annotation (unreviewed entries).

Member: pyruvate, water dikinase (EC 2.7.9.2). Genes: NIES37_11850 (A0A1Z4MUY6), NIES37_22620 (A0A1Z4MXY2), NIES37_64060 (A0A1Z4N9J9)
  pyruvate + ATP + H2O = phosphoenolpyruvate + AMP + phosphate + 2 H(+) [RHEA:11364]
Member: glucose-6-phosphate isomerase (EC 5.3.1.9). Genes: pgi (NIES37_53210, A0A1Z4N6N2)
  alpha-D-glucose 6-phosphate = beta-D-fructose 6-phosphate [RHEA:11816]
Member: triose-phosphate isomerase (EC 5.3.1.1). Genes: tpiA (NIES37_07810, A0A1Z4MTS3)
  D-glyceraldehyde 3-phosphate = dihydroxyacetone phosphate [RHEA:18585]

Pathway: gluconeogenesis (carbohydrate biosynthesis) in Tolypothrix tenuis PCC 7101.
